# Chromatin organisation > nucleosome remodeling > other chromatin remodeling activities > Rad5/16-like group > chromatin remodeling factor (Rad5)

Organism: Malus domestica
Source: MapMan bin assignment (PLAZA 5.0)

Genes assigned to this bin (5):
- MD00G1159900
- MD00G1160000
- MD15G1139300
- MD16G1213200
- MD17G1018000

Identifier: 12.4.8.3.1
Parent bin: Chromatin organisation > nucleosome remodeling > other chromatin remodeling activities > Rad5/16-like group
